Pathway: Valine, leucine and isoleucine biosynthesis - Sporosarcina jeotgali
KEGG pathway sjt00290
Organism: Sporosarcina jeotgali (Prokaryotes > Bacteria > Bacilli > Sporosarcina)
Derived from the reference map by orthology, which does not show that the pathway is active here.
Only part of this genome's gene assignments is listed here.
Class: Metabolism > Amino acid metabolism

Valine/isoleucine biosynthesis, pyruvate => valine / 2-oxobutanoate => isoleucine (module M00019, complete in this genome)
(1) Pyruvate => (S)-2-Acetolactate. (S)-2-Acetolactate + CO2 <=> 2 Pyruvate (R00226, EC 2.2.1.6). Catalysed by acetolactate synthase I/III small subunit: ilvN (PGH26_03170).
(2) (S)-2-Acetolactate <=> 3-Hydroxy-3-methyl-2-oxobutanoic acid (R05071, EC 1.1.1.86). Catalysed by ketol-acid reductoisomerase: ilvC (PGH26_03175).
(3) 3-Hydroxy-3-methyl-2-oxobutanoic acid <=> (R)-2,3-Dihydroxy-3-methylbutanoate. (R)-2,3-Dihydroxy-3-methylbutanoate + NADP+ <=> 3-Hydroxy-3-methyl-2-oxobutanoic acid + NADPH + H+ (R04440, EC 1.1.1.86). Catalysed by ketol-acid reductoisomerase: ilvC.
- Alternative to steps 2-3: (S)-2-Acetolactate => (R)-2,3-Dihydroxy-3-methylbutanoate. (R)-2,3-Dihydroxy-3-methylbutanoate + NADP+ <=> (S)-2-Acetolactate + NADPH + H+ (R04439, EC 1.1.1.86). Catalysed by ketol-acid reductoisomerase: ilvC.
(4) (R)-2,3-Dihydroxy-3-methylbutanoate => 3-Methyl-2-oxobutanoic acid. (R)-2,3-Dihydroxy-3-methylbutanoate <=> 3-Methyl-2-oxobutanoic acid + H2O (R04441, EC 4.2.1.9). Catalysed by dihydroxy-acid dehydratase: ilvD (PGH26_03160).
(5) 3-Methyl-2-oxobutanoic acid => L-Valine. Reaction R01214.
(6) New starting compound: 2-Oxobutanoate => (S)-2-Aceto-2-hydroxybutanoate. Pyruvate + 2-Oxobutanoate <=> (S)-2-Aceto-2-hydroxybutanoate + CO2 (R08648, EC 2.2.1.6). Catalysed by acetolactate synthase I/III small subunit: ilvN.
(7) (S)-2-Aceto-2-hydroxybutanoate <=> (R)-3-Hydroxy-3-methyl-2-oxopentanoate (R05069, EC 1.1.1.86). Catalysed by ketol-acid reductoisomerase: ilvC.
(8) (R)-3-Hydroxy-3-methyl-2-oxopentanoate <=> (R)-2,3-Dihydroxy-3-methylpentanoate. (R)-2,3-Dihydroxy-3-methylpentanoate + NADP+ <=> (R)-3-Hydroxy-3-methyl-2-oxopentanoate + NADPH + H+ (R05068, EC 1.1.1.86). Catalysed by ketol-acid reductoisomerase: ilvC.
(9) (R)-2,3-Dihydroxy-3-methylpentanoate => (S)-3-Methyl-2-oxopentanoic acid. (R)-2,3-Dihydroxy-3-methylpentanoate <=> (S)-3-Methyl-2-oxopentanoic acid + H2O (R05070, EC 4.2.1.9). Catalysed by dihydroxy-acid dehydratase: ilvD.
(10) (S)-3-Methyl-2-oxopentanoic acid => L-Isoleucine. Reaction R02199.

Leucine biosynthesis, 2-oxoisovalerate => 2-oxoisocaproate (module M00432, complete in this genome)
(1) 3-Methyl-2-oxobutanoic acid + Acetyl-CoA => alpha-Isopropylmalate. Reaction R01213.
(2) alpha-Isopropylmalate <=> (2R,3S)-3-Isopropylmalate. alpha-Isopropylmalate <=> 2-Isopropylmaleate + H2O (R03968, EC 4.2.1.33). Catalysed by 3-isopropylmalate/(R)-2-methylmalate dehydratase large subunit: leuC (PGH26_03190); 3-isopropylmalate/(R)-2-methylmalate dehydratase small subunit: leuD (PGH26_03195). Then: (2R,3S)-3-Isopropylmalate <=> 2-Isopropylmaleate + H2O (R04001, EC 4.2.1.33). Catalysed by 3-isopropylmalate/(R)-2-methylmalate dehydratase large subunit: leuC; 3-isopropylmalate/(R)-2-methylmalate dehydratase small subunit: leuD.
(3) (2R,3S)-3-Isopropylmalate => 4-Methyl-2-oxopentanoate. (2R,3S)-3-Isopropylmalate + NAD+ <=> (2S)-2-Isopropyl-3-oxosuccinate + NADH + H+ (R04426, EC 1.1.1.85). Catalysed by 3-isopropylmalate dehydrogenase: leuB (PGH26_03185). Then: 4-Methyl-2-oxopentanoate + CO2 <=> (2S)-2-Isopropyl-3-oxosuccinate (R01652). Non-enzymatic.

Isoleucine biosynthesis, pyruvate => 2-oxobutanoate (module M00535, partly present)
(1) Pyruvate => (R)-2-Methylmalate. Reaction R07399.
(2) (R)-2-Methylmalate => 2-Methylmaleate. (R)-2-Methylmalate <=> 2-Methylmaleate + H2O (R03896, EC 4.2.1.35). Catalysed by 3-isopropylmalate/(R)-2-methylmalate dehydratase large subunit: leuC; 3-isopropylmalate/(R)-2-methylmalate dehydratase small subunit: leuD.
(3) 2-Methylmaleate => D-erythro-3-Methylmalate. 2-Methylmaleate + H2O <=> D-erythro-3-Methylmalate (R03898, EC 4.2.1.35). Catalysed by 3-isopropylmalate/(R)-2-methylmalate dehydratase large subunit: leuC; 3-isopropylmalate/(R)-2-methylmalate dehydratase small subunit: leuD.
(4) D-erythro-3-Methylmalate => 2-Oxobutanoate. 2-Oxobutanoate + CO2 + NADH + H+ <=> D-erythro-3-Methylmalate + NAD+ (R00994, EC 1.1.1.85). Catalysed by 3-isopropylmalate dehydrogenase: leuB.

Further reactions
- L-Threonine => 2-Oxobutanoate. L-Threonine <=> 2-Oxobutanoate + Ammonia (R00996, EC 4.3.1.19). Catalysed by threonine dehydratase: ilvA (PGH26_08055).

Modules complete in this genome
- Valine/isoleucine biosynthesis, pyruvate => valine / 2-oxobutanoate => isoleucine (M00019)
- Isoleucine biosynthesis, threonine => 2-oxobutanoate => isoleucine (M00570)
- Leucine biosynthesis, 2-oxoisovalerate => 2-oxoisocaproate (M00432)
